Organism: Sclerotinia borealis F-4128. Proteins placed by automatic annotation (unreviewed entries).

Sub-pathway: CTP from cytidine
Step 1 of 3: uridine/cytidine kinase (EC 2.7.1.48). Genes: SBOR_3686 (W9CIR4)
  cytidine + ATP = CMP + ADP + H(+) [RHEA:24674]
  uridine + ATP = UMP + ADP + H(+) [RHEA:16825]

Pathway: CTP biosynthesis via salvage pathway (pyrimidine metabolism) in Sclerotinia borealis F-4128.
